MapMan bin: Protein translocation > chloroplast > thylakoid tail-anchored protein insertion system > targeting factor (GET3B/C)
Species: Physcomitrium patens
Database: MapMan bin assignment (MapMan store resource 542)
Identifier: 23.1.8.1
Parent bin: Protein translocation > chloroplast > thylakoid tail-anchored protein insertion system

Genes assigned to this bin (2):
- pp3c19_12470v3.1
- pp3c22_13860v3.1
